A KEGG organism pathway
Organism: Frateuria soli (Prokaryotes > Bacteria > other Gammaproteobacteria > Frateuria)
Projected from a reference pathway through KEGG orthologs, so not all of it need apply to this organism.

## Reactions
  L-Asparagine => L-Aspartate. L-Asparagine + H2O <=> L-Aspartate + Ammonia (R00485, EC 3.5.1.1). Catalysed by L-asparaginase: LQ771_02995; L-asparaginase / beta-aspartyl-peptidase: LQ771_03730.
  3-Cyano-L-alanine => gamma-Glutamyl-beta-cyanoalanine. 3-Cyano-L-alanine + L-Glutamate <=> gamma-Glutamyl-beta-cyanoalanine + H2O (R03970, EC 2.3.2.2). Catalysed by gamma-glutamyltranspeptidase / glutathione hydrolase: ggt (LQ771_02555).
  3-Aminopropiononitrile => gamma-Glutamyl-beta-aminopropiononitrile. 3-Aminopropiononitrile + L-Glutamate <=> gamma-Glutamyl-beta-aminopropiononitrile + H2O (R03971, EC 2.3.2.2). Catalysed by gamma-glutamyltranspeptidase / glutathione hydrolase: ggt.
  Dhurrin => (S)-4-Hydroxymandelonitrile. Dhurrin + H2O <=> (S)-4-Hydroxymandelonitrile + beta-D-Glucose (R10035, EC 3.2.1.21). Catalysed by beta-glucosidase: LQ771_10165.
  Glycine <=> L-Serine. 5,10-Methylenetetrahydrofolate + Glycine + H2O <=> Tetrahydrofolate + L-Serine (R00945, EC 2.1.2.1). Catalysed by glycine hydroxymethyltransferase: LQ771_11660.
  Prunasin => Mandelonitrile. Prunasin + H2O <=> Mandelonitrile + D-Glucose (R02558, EC 3.2.1.21). Catalysed by beta-glucosidase: LQ771_10165.
  Amygdalin => Prunasin. Prunasin + D-Glucose <=> Amygdalin + H2O (R02985, EC 3.2.1.21). Catalysed by beta-glucosidase: LQ771_10165.
  Lotaustralin => (2R)-2-Hydroxy-2-methylbutanenitrile. Lotaustralin + H2O <=> (2R)-2-Hydroxy-2-methylbutanenitrile + beta-D-Glucose (R10039, EC 3.2.1.21). Catalysed by beta-glucosidase: LQ771_10165.
  Linamarin => Acetone cyanohydrin. Linamarin + H2O <=> Acetone cyanohydrin + beta-D-Glucose (R10040, EC 3.2.1.21). Catalysed by beta-glucosidase: LQ771_10165.

Name of this pathway: Cyanoamino acid metabolism - Frateuria soli
KEGG pathway fsg00460
Class: Metabolism > Metabolism of other amino acids
